One subsystem of EMBL GEMs Streptomyces scabrisporus DSM 41855, a genome-scale metabolic model of Streptomyces scabrisporus DSM 41855: 7 reactions and 8 genes.
The model file names no subsystems; reactions are grouped by the subsystem or pathway that their identifiers have in BiGG, VMH, KEGG or MetaCyc, so a group may be only a fragment of its pathway.

1. 4 hydroxyphenylacetate 3 monooxygenase nadh, EC 1.14.14.9
   H+ + Nicotinamide adenine dinucleotide - reduced + O2 + 4-Hydroxyphenylacetate => H2O + Nicotinamide adenine dinucleotide + 3-4-Dihydroxyphenylacetate  (cytosol)
   Genes: WP_020553857.1

2. 3 4 dihydroxyphenylacetate 2 3 dioxygenase, EC 1.13.11.15
   O2 + 3-4-Dihydroxyphenylacetate => H+ + 2-Hydroxy-5-carboxymethylmuconate-Semialdehyde  (cytosol)

3. 4 carboxy 2 hydroxymuconate 6 semialdehyde dehydrogenase, EC 1.2.1.60
   H2O + Nicotinamide adenine dinucleotide + 2-Hydroxy-5-carboxymethylmuconate-Semialdehyde => 2 H+ + Nicotinamide adenine dinucleotide - reduced + 5-Carboxymethyl-2-hydroxymuconate  (cytosol)
   Genes: WP_020551924.1

4. 5 carboxymethyl 2 hydroxymuconate delta isomerase, EC 5.3.3.10
   5-Carboxymethyl-2-hydroxymuconate => 5-Carboxy-2-oxohept-3-enedioate  (cytosol)

5. 5 carboxy 2 oxohept 3 enedioate decarboxylation
   H+ + 5-Carboxy-2-oxohept-3-enedioate => CO2 + 2-Hydroxyhepta-2-4-dienedioate  (cytosol)
   Genes: WP_020548851.1 or WP_020550170.1 or WP_020552094.1

6. 2hh24dd hydratase
   H2O + 2-Hydroxyhepta-2-4-dienedioate => 4-Hydroxy-2-ketopimelate  (cytosol)
   Genes: WP_020553428.1 or WP_020555722.1

7. 4h2kpi Lyase, EC 4.1.2.52
   4-Hydroxy-2-ketopimelate => Pyruvate + Succinic semialdehyde  (cytosol)
   Genes: WP_079026407.1

Genes: WP_020553428.1, WP_020555722.1, WP_079026407.1, WP_020551924.1, WP_020553857.1, WP_020548851.1, WP_020550170.1, WP_020552094.1

Subsystem: 4 hydroxyphenylacetate catabolism